A KEGG organism pathway
Organism: Ceratina calcarata (carpenter bee) (Eukaryotes > Animals > Insects > Hymenoptera)
The steps and any description are KEGG's general ones. This genome's genes are matched to them by orthology.

[Reactions]
1D-myo-Inositol 3-phosphate => myo-Inositol. 1D-myo-Inositol 3-phosphate + H2O <=> myo-Inositol + Orthophosphate (R01187, EC 3.1.3.25). Catalysed by myo-inositol-1(or 4)-monophosphatase: 108621943, 108627956, 108632419, 108632425.
myo-Inositol + CDP-diacylglycerol => 1-Phosphatidyl-D-myo-inositol. CDP-diacylglycerol + myo-Inositol <=> CMP + 1-Phosphatidyl-D-myo-inositol (R01802, EC 2.7.8.11). Catalysed by CDP-diacylglycerol--inositol 3-phosphatidyltransferase: Pis (108631482).
1-Phosphatidyl-D-myo-inositol => 1,2-Diacyl-sn-glycerol + Inositol 1-phosphate. 1-Phosphatidyl-D-myo-inositol + H2O <=> Inositol 1-phosphate + 1,2-Diacyl-sn-glycerol (R03332, EC 3.1.4.11). Catalysed by phosphatidylinositol phospholipase C, gamma-1: sl (108629199); phosphatidylinositol phospholipase C, beta: Plc21C (108623750), 108625895, 108632694; phosphatidylinositol phospholipase C, epsilon: 108633016.
Inositol 1-phosphate => myo-Inositol. Inositol 1-phosphate + H2O <=> myo-Inositol + Orthophosphate (R01185, EC 3.1.3.25). Catalysed by myo-inositol-1(or 4)-monophosphatase: 108621943, 108627956, 108632419, 108632425.
1,2-Diacyl-sn-glycerol => Phosphatidate. ATP + 1,2-Diacyl-sn-glycerol <=> ADP + Phosphatidate (R02240, EC 2.7.1.107). Catalysed by diacylglycerol kinase (ATP): 108626077, 108628200, Dgk (108630359), rdgA (108631589), Dgkepsilon (108632851).
Phosphatidate => CDP-diacylglycerol. CTP + Phosphatidate <=> Diphosphate + CDP-diacylglycerol (R01799, EC 2.7.7.41). Catalysed by phosphatidate cytidylyltransferase: Cds (108626142).
1-Phosphatidyl-D-myo-inositol => 1-Phosphatidyl-1D-myo-inositol 4-phosphate. ATP + 1-Phosphatidyl-D-myo-inositol <=> ADP + 1-Phosphatidyl-1D-myo-inositol 4-phosphate (R03361, EC 2.7.1.67). Catalysed by phosphatidylinositol 4-kinase A: Pi4KIIIalpha (108622792); phosphatidylinositol 4-kinase type 2: Pi4KIIalpha (108630674); phosphatidylinositol 4-kinase B: fwd (108629975).
1-Phosphatidyl-1D-myo-inositol 4-phosphate => 1-Phosphatidyl-D-myo-inositol 4,5-bisphosphate. ATP + 1-Phosphatidyl-1D-myo-inositol 4-phosphate <=> ADP + 1-Phosphatidyl-D-myo-inositol 4,5-bisphosphate (R03469, EC 2.7.1.68). Catalysed by 1-phosphatidylinositol-4-phosphate 5-kinase: PIP5K59B (108631400).
1-Phosphatidyl-D-myo-inositol 4,5-bisphosphate => D-myo-Inositol 1,4,5-trisphosphate + 1,2-Diacyl-sn-glycerol. 1-Phosphatidyl-D-myo-inositol 4,5-bisphosphate + H2O <=> D-myo-Inositol 1,4,5-trisphosphate + 1,2-Diacyl-sn-glycerol (R03435, EC 3.1.4.11). Catalysed by phosphatidylinositol phospholipase C, gamma-1: sl; phosphatidylinositol phospholipase C, beta: Plc21C, 108625895, 108632694; phosphatidylinositol phospholipase C, epsilon: 108633016.
D-myo-Inositol 1,4,5-trisphosphate => 1D-myo-Inositol 1,4-bisphosphate. D-myo-Inositol 1,4,5-trisphosphate + H2O <=> 1D-myo-Inositol 1,4-bisphosphate + Orthophosphate (R03394, EC 3.1.3.56). Catalysed by inositol polyphosphate 5-phosphatase INPP5A: 5PtaseI (108632468).
1D-myo-Inositol 1,4-bisphosphate => myo-Inositol 4-phosphate. 1D-myo-Inositol 1,3,4-trisphosphate + H2O <=> D-myo-Inositol 3,4-bisphosphate + Orthophosphate (R03427, EC 3.1.3.57). Catalysed by inositol polyphosphate 1-phosphatase: Ipp (108627285).
myo-Inositol 4-phosphate => myo-Inositol. myo-Inositol 4-phosphate + H2O <=> myo-Inositol + Orthophosphate (R01186, EC 3.1.3.25). Catalysed by myo-inositol-1(or 4)-monophosphatase: 108621943, 108627956, 108632419, 108632425.
D-myo-Inositol 1,4,5-trisphosphate => 1D-myo-Inositol 1,3,4,5-tetrakisphosphate. ATP + D-myo-Inositol 1,4,5-trisphosphate <=> ADP + 1D-myo-Inositol 1,3,4,5-tetrakisphosphate (R03433, EC 2.7.1.127). Catalysed by 1D-myo-inositol-triphosphate 3-kinase: IP3K2 (108624297), IP3K1 (108632213).
1D-myo-Inositol 1,3,4,5-tetrakisphosphate => 1D-myo-Inositol 1,3,4-trisphosphate. 1D-myo-Inositol 1,3,4,5-tetrakisphosphate + H2O <=> 1D-myo-Inositol 1,3,4-trisphosphate + Orthophosphate (R03430, EC 3.1.3.56). Catalysed by inositol polyphosphate 5-phosphatase INPP5A: 5PtaseI.
1D-myo-Inositol 1,3,4-trisphosphate => D-myo-Inositol 3,4-bisphosphate. 1D-myo-Inositol 1,4-bisphosphate + H2O <=> myo-Inositol 4-phosphate + Orthophosphate (R03393, EC 3.1.3.57). Catalysed by inositol polyphosphate 1-phosphatase: Ipp.
1D-myo-Inositol 1,3,4-trisphosphate => 1D-myo-Inositol 1,3,4,6-tetrakisphosphate. ATP + 1D-myo-Inositol 1,3,4-trisphosphate <=> ADP + 1D-myo-Inositol 1,3,4,6-tetrakisphosphate (R03429, EC 2.7.1.159). Catalysed by inositol-1,3,4-trisphosphate 5/6-kinase / inositol-tetrakisphosphate 1-kinase: 108625595.
1D-myo-Inositol 1,3,4,6-tetrakisphosphate => 1D-myo-Inositol 1,3,4,5,6-pentakisphosphate. ATP + 1D-myo-Inositol 1,3,4,6-tetrakisphosphate <=> ADP + 1D-myo-Inositol 1,3,4,5,6-pentakisphosphate (R03478, EC 2.7.1.140). Catalysed by inositol-polyphosphate multikinase: Ipk2 (108626431).
1D-myo-Inositol 1,3,4,5,6-pentakisphosphate => Phytic acid. Phytic acid + ADP <=> 1D-myo-Inositol 1,3,4,5,6-pentakisphosphate + ATP (R05202, EC 2.7.1.158). Catalysed by inositol-pentakisphosphate 2-kinase: Ipk1 (108632337).
Phytic acid => 1-Diphosinositol pentakisphosphate. ATP + Phytic acid <=> ADP + 1-Diphosinositol pentakisphosphate (R05799, EC 2.7.4.24). Catalysed by inositol-hexakisphosphate/diphosphoinositol-pentakisphosphate 1-kinase: l(1)G0196 (108629744).
1-Diphosinositol pentakisphosphate => 1D-myo-Inositol 1,5-bis(diphosphate) 2,3,4,6-tetrakisphosphate. ATP + 1-Diphosinositol pentakisphosphate <=> ADP + 1D-myo-Inositol 1,5-bis(diphosphate) 2,3,4,6-tetrakisphosphate (R10548, EC 2.7.4.21). Catalysed by inositol-hexakisphosphate 5-kinase: 113463805, 113463881.
Phytic acid => 5-PP-InsP5. ATP + Phytic acid <=> ADP + 5-PP-InsP5 (R09087, EC 2.7.4.21). Catalysed by inositol-hexakisphosphate 5-kinase: 113463805, 113463881.
5-PP-InsP5 => 1D-myo-Inositol 1,5-bis(diphosphate) 2,3,4,6-tetrakisphosphate. ATP + 5-PP-InsP5 <=> ADP + 1D-myo-Inositol 1,5-bis(diphosphate) 2,3,4,6-tetrakisphosphate (R08964, EC 2.7.4.24). Catalysed by inositol-hexakisphosphate/diphosphoinositol-pentakisphosphate 1-kinase: l(1)G0196.
1D-myo-Inositol 1,3,4-trisphosphate => D-myo-Inositol 1,3-bisphosphate. 1D-myo-Inositol 1,3,4-trisphosphate + H2O <=> D-myo-Inositol 1,3-bisphosphate + Orthophosphate (R10950, EC 3.1.3.66). Catalysed by inositol polyphosphate-4-phosphatase: 108627548.
1D-myo-Inositol 1,3,4,5-tetrakisphosphate => 1D-myo-Inositol 1,3,4,5,6-pentakisphosphate. ATP + 1D-myo-Inositol 1,3,4,5-tetrakisphosphate <=> ADP + 1D-myo-Inositol 1,3,4,5,6-pentakisphosphate (R10953, EC 2.7.1.151). Catalysed by inositol-polyphosphate multikinase: Ipk2.
D-myo-Inositol 1,4,5-trisphosphate => 1D-myo-Inositol 1,4,5,6-tetrakisphosphate. ATP + D-myo-Inositol 1,4,5-trisphosphate <=> ADP + 1D-myo-Inositol 1,4,5,6-tetrakisphosphate (R05800, EC 2.7.1.151). Catalysed by inositol-polyphosphate multikinase: Ipk2.
1D-myo-Inositol 1,4,5,6-tetrakisphosphate => 1D-myo-Inositol 1,3,4,5,6-pentakisphosphate. ATP + 1D-myo-Inositol 1,4,5,6-tetrakisphosphate <=> ADP + 1D-myo-Inositol 1,3,4,5,6-pentakisphosphate (R05801, EC 2.7.1.151). Catalysed by inositol-polyphosphate multikinase: Ipk2.
1-Phosphatidyl-D-myo-inositol 4,5-bisphosphate => 1-Phosphatidyl-1D-myo-inositol 4-phosphate. 1-Phosphatidyl-D-myo-inositol 4,5-bisphosphate + H2O <=> 1-Phosphatidyl-1D-myo-inositol 4-phosphate + Orthophosphate (R04404, EC 3.1.3.36). Catalysed by inositol polyphosphate 5-phosphatase INPP5B/F: 108629925; inositol polyphosphate 5-phosphatase INPP5E: INPP5E (108625526); synaptojanin: Synj (108625131).
1-Phosphatidyl-1D-myo-inositol 4-phosphate => 1-Phosphatidyl-1D-myo-inositol 3,4-bisphosphate. ATP + 1-Phosphatidyl-1D-myo-inositol 4-phosphate <=> ADP + 1-Phosphatidyl-1D-myo-inositol 3,4-bisphosphate (R05795, EC 2.7.1.154). Catalysed by phosphatidylinositol-4-phosphate 3-kinase: Pi3K68D (108629757); phosphoinositide-3-kinase regulatory subunit alpha/beta/delta: Pi3K21B (108629871).
1-Phosphatidyl-1D-myo-inositol 3,4-bisphosphate => 1-Phosphatidyl-1D-myo-inositol 3-phosphate. D-myo-Inositol 3,4-bisphosphate + H2O <=> 1D-myo-Inositol 3-phosphate + Orthophosphate (R04372, EC 3.1.3.66). Catalysed by inositol polyphosphate-4-phosphatase: 108627548.
1-Phosphatidyl-1D-myo-inositol 3-phosphate => 1-Phosphatidyl-D-myo-inositol. 1-Phosphatidyl-1D-myo-inositol 3-phosphate + H2O <=> 1-Phosphatidyl-D-myo-inositol + Orthophosphate (R03363, EC 3.1.3.67). Catalysed by phosphatidylinositol-3,4,5-trisphosphate 3-phosphatase and dual-specificity protein phosphatase PTEN: Pten (108628117).
1-Phosphatidyl-D-myo-inositol => 1-Phosphatidyl-1D-myo-inositol 3-phosphate. ATP + 1-Phosphatidyl-D-myo-inositol <=> ADP + 1-Phosphatidyl-1D-myo-inositol 3-phosphate (R03362, EC 2.7.1.137, 2.7.1.154). Catalysed by phosphatidylinositol 3-kinase: Pi3K59F (108632581); phosphatidylinositol-4-phosphate 3-kinase: Pi3K68D; phosphoinositide-3-kinase regulatory subunit alpha/beta/delta: Pi3K21B.
1-Phosphatidyl-1D-myo-inositol 3-phosphate => 1-Phosphatidyl-1D-myo-inositol 3,5-bisphosphate. ATP + 1-Phosphatidyl-1D-myo-inositol 3-phosphate <=> ADP + 1-Phosphatidyl-1D-myo-inositol 3,5-bisphosphate (R05802, EC 2.7.1.150). Catalysed by 1-phosphatidylinositol-3-phosphate 5-kinase: fab1 (108623430).
1-Phosphatidyl-1D-myo-inositol 3,5-bisphosphate => 1-Phosphatidyl-1D-myo-inositol 5-phosphate. 1-Phosphatidyl-1D-myo-inositol 3,5-bisphosphate + H2O <=> 1-Phosphatidyl-1D-myo-inositol 5-phosphate + Orthophosphate (R10928, EC 3.1.3.95). Catalysed by myotubularin-related protein 1/2: mtm (108625431); myotubularin-related protein 3/4: 108630205; myotubularin-related protein 6/7/8: Mtmr6 (108626956); myotubularin-related protein 14: EDTP (108631138), 108631149.
1-Phosphatidyl-1D-myo-inositol 5-phosphate => 1-Phosphatidyl-D-myo-inositol 4,5-bisphosphate. ATP + 1-Phosphatidyl-1D-myo-inositol 5-phosphate <=> ADP + 1-Phosphatidyl-D-myo-inositol 4,5-bisphosphate (R05803, EC 2.7.1.149). Catalysed by 1-phosphatidylinositol-5-phosphate 4-kinase: PIP4K (108627729).
1-Phosphatidyl-D-myo-inositol 4,5-bisphosphate => Phosphatidylinositol-3,4,5-trisphosphate. ATP + 1-Phosphatidyl-D-myo-inositol 4,5-bisphosphate <=> ADP + Phosphatidylinositol-3,4,5-trisphosphate (R04545, EC 2.7.1.153). Catalysed by phosphatidylinositol-4,5-bisphosphate 3-kinase catalytic subunit alpha/beta/delta: Pi3K92E (108624026); phosphoinositide-3-kinase regulatory subunit alpha/beta/delta: Pi3K21B.
Phosphatidylinositol-3,4,5-trisphosphate => 1-Phosphatidyl-D-myo-inositol 4,5-bisphosphate. Phosphatidylinositol-3,4,5-trisphosphate + H2O <=> 1-Phosphatidyl-D-myo-inositol 4,5-bisphosphate + Orthophosphate (R04513, EC 3.1.3.67). Catalysed by phosphatidylinositol-3,4,5-trisphosphate 3-phosphatase and dual-specificity protein phosphatase PTEN: Pten.
1-Phosphatidyl-D-myo-inositol 4,5-bisphosphate => 1-Phosphatidyl-1D-myo-inositol 5-phosphate. 1-Phosphatidyl-D-myo-inositol 4,5-bisphosphate + H2O <=> 1-Phosphatidyl-1D-myo-inositol 5-phosphate + Orthophosphate (R08981, EC 3.1.3.78). Catalysed by phosphatidylinositol-4,5-bisphosphate 4-phosphatase: 108622913.
Phosphatidylinositol-3,4,5-trisphosphate => 1-Phosphatidyl-1D-myo-inositol 3,4-bisphosphate. Phosphatidylinositol-3,4,5-trisphosphate + H2O <=> 1-Phosphatidyl-1D-myo-inositol 3,4-bisphosphate + Orthophosphate (R09827, EC 3.1.3.36). Catalysed by inositol polyphosphate 5-phosphatase INPP5B/F: 108629925; inositol polyphosphate 5-phosphatase INPP5E: INPP5E; synaptojanin: Synj.
1-Phosphatidyl-1D-myo-inositol 4-phosphate => 1,2-Diacyl-sn-glycerol + 1D-myo-Inositol 1,4-bisphosphate. 1-Phosphatidyl-1D-myo-inositol 4-phosphate + H2O <=> 1D-myo-Inositol 1,4-bisphosphate + 1,2-Diacyl-sn-glycerol (R10952, EC 3.1.4.11). Catalysed by phosphatidylinositol phospholipase C, gamma-1: sl; phosphatidylinositol phospholipase C, beta: Plc21C, 108625895, 108632694; phosphatidylinositol phospholipase C, epsilon: 108633016.
1-Phosphatidyl-1D-myo-inositol 4-phosphate => 1-Phosphatidyl-D-myo-inositol. 1-Phosphatidyl-1D-myo-inositol 4-phosphate + H2O <=> 1-Phosphatidyl-D-myo-inositol + Orthophosphate (R11680, EC 3.1.3.-). Catalysed by phosphatidylinositol 4-phosphatase: sp3 (108623843).
1-Phosphatidyl-D-myo-inositol => 1-Phosphatidyl-1D-myo-inositol 5-phosphate. ATP + 1-Phosphatidyl-D-myo-inositol <=> ADP + 1-Phosphatidyl-1D-myo-inositol 5-phosphate (R10951, EC 2.7.1.150). Catalysed by 1-phosphatidylinositol-3-phosphate 5-kinase: fab1.

[Other genes on the map]
108629481: putative inositol monophosphatase 3 [K15759; EC 3.1.3.7]
Pkc53E (108628671): protein kinase C, brain isozyme isoform X1 [K02677; EC 2.7.11.13]

This pathway is Phosphatidylinositol signaling system - Ceratina calcarata (carpenter bee).
KEGG pathway ccal04070
Class: Environmental Information Processing > Signal transduction
